# Lipid metabolism > lipid degradation > phospholipase activities > phospholipase D activities > phospholipase D (PLD-epsilon)

Organism: Physcomitrium patens
Source: MapMan bin assignment (PLAZA 5.0)

Genes assigned to this bin (1):
- LOC112287898 (phospholipase D alpha 1)

Identifier: 5.7.2.4.4
Parent bin: Lipid metabolism > lipid degradation > phospholipase activities > phospholipase D activities
